EMBL GEMs Halotalea alkalilenta IHB B 13600: Lipopolysaccharide Biosynthesis / Recycling
Organism: Halotalea alkalilenta IHB B 13600
44 reactions and 25 genes.
The model file names no subsystems; reactions are grouped by the subsystem or pathway that their identifiers have in BiGG, VMH, KEGG or MetaCyc, so a group may be only a fragment of its pathway.

reaction | equation | compartment | EC | gene rule | PMID
3-deoxy -D-manno-octulosonic -acid 8-phosphate synthase | D-Arabinose 5-phosphate + H2O + Phosphoenolpyruvate => 3-Deoxy-D-manno-octulosonate 8-phosphate + Phosphate | cytosol | 2.5.1.55 | WP_064122104.1 | -
3-deoxy-manno-octulosonate-8-phosphatase | H2O + 3-Deoxy-D-manno-octulosonate 8-phosphate => 3-Deoxy-D-manno-2-octulosonate + Phosphate | cytosol | 3.1.3.45 | WP_064122459.1 | -
3-deoxy-manno-octulosonate cytidylyltransferase | CTP + 3-Deoxy-D-manno-2-octulosonate => CMP-3-deoxy-D-manno-octulosonate + Diphosphate | cytosol | 2.7.7.38 | WP_064122864.1 | -
3-deoxy-D-manno-octulosonic acid transferase | CMP-3-deoxy-D-manno-octulosonate + 2,3,2'3'-Tetrakis(beta-hydroxymyristoyl)-D-glucosaminyl-1,6-beta-D-glucosamine 1,4'-bisphosphate => CMP + H+ + KDO-lipid IV(A) | cytosol | 2.4.99.12 | WP_082890238.1 | -
3-deoxy-D-manno-octulosonic acid transferase | CMP-3-deoxy-D-manno-octulosonate + KDO-lipid IV(A) => CMP + H+ + KDO(2)-lipid IV(A) | cytosol | 2.4.99.13 | WP_082890238.1 | -
Endotoxin Synthesis (lauroyl transferase) | Dodecanoyl-ACP (n-C12:0ACP) + KDO(2)-lipid IV(A) => Acyl carrier protein + KDO(2)-lipid IV(A) with laurate | cytosol | 2.3.1.241 | WP_064123804.1 or WP_064123815.1 | -
UDP-N-acetylglucosamine acyltransferase | (R)-3-Hydroxytetradecanoyl-[acyl-carrier protein] + UDP-N-acetyl-D-glucosamine <=> Acyl carrier protein + UDP-3-O-(3-hydroxytetradecanoyl)-N-acetylglucosamine | cytosol | 2.3.1.129 | WP_064121905.1 or (WP_027349658.1 and WP_064121905.1) | -
UDP-3-O-acetylglucosamine deacetylase | H2O + UDP-3-O-(3-hydroxytetradecanoyl)-N-acetylglucosamine => Acetate + UDP-3-O-(3-hydroxytetradecanoyl)-D-glucosamine | cytosol | 3.5.1.108 | WP_064122487.1 | -
UDP-3-O-(3-hydroxymyristoyl)glucosamine acyltransferase | (R)-3-Hydroxytetradecanoyl-[acyl-carrier protein] + UDP-3-O-(3-hydroxytetradecanoyl)-D-glucosamine => Acyl carrier protein + H+ + UDP-2,3-bis(3-hydroxytetradecanoyl)glucosamine | cytosol | 2.3.1.191 | WP_064124314.1 | -
Lipid A disaccaride synthase | 2,3-Bis(3-hydroxytetradecanoyl)-beta-D-glucosaminyl 1-phosphate + UDP-2,3-bis(3-hydroxytetradecanoyl)glucosamine => H+ + Lipid A Disaccharide + UDP | cytosol | 2.4.1.182 | WP_064121906.1 | -
Tetraacyldisaccharide 4'kinase | ATP + Lipid A Disaccharide => ADP + H+ + 2,3,2'3'-Tetrakis(beta-hydroxymyristoyl)-D-glucosaminyl-1,6-beta-D-glucosamine 1,4'-bisphosphate | cytosol | 2.7.1.130 | WP_064122862.1 | -
UDP-sugar hydrolase | H2O + UDP-2,3-bis(3-hydroxytetradecanoyl)glucosamine => 2 H+ + 2,3-Bis(3-hydroxytetradecanoyl)-beta-D-glucosaminyl 1-phosphate + UMP | cytosol | 3.6.1.54 | WP_064121280.1 or WP_064122629.1 | -
Endotoxin Synthesis (myristoyl transferase) | KDO(2)-lipid IV(A) with laurate + Myristoyl-ACP (n-C14:0ACP) => Acyl carrier protein + KDO(2)-lipid (A) | cytosol | 2.3.1.243 | - | -
Heptosyltransferase I (LPS core synthesis) | ADP-L-glycero-D-manno-heptose + KDO(2)-lipid (A) => ADP + H+ + Heptosyl-kdo2-lipidA | cytosol | 2.4 | WP_064124272.1 | -
Heptosyltransferase II (LPS core synthesis) | ADP-L-glycero-D-manno-heptose + Heptosyl-kdo2-lipidA => ADP + H+ + Heptosyl-heptosyl-kdo2-lipidA | cytosol | 2 | WP_064124272.1 or WP_082890237.1 | -
LPS heptose kinase I (LPS core synthesis) | ATP + Heptosyl-heptosyl-kdo2-lipidA => ADP + H+ + Phospho-heptosyl-heptosyl-kdo2-lipidA | cytosol | - | - | -
Heptosyltransferase III (LPS core synthesis) | ADP-L-glycero-D-manno-heptose + Phospho-heptosyl-heptosyl-kdo2-lipidA => ADP + H+ + Heptosyl-phospho-heptosyl-heptosyl-kdo2-lipidA | cytosol | - | WP_064124272.1 | -
LPS heptose kinase II (LPS core synthesis) | ATP + Heptosyl-phospho-heptosyl-heptosyl-kdo2-lipidA => ADP + H+ + Phospho-heptosyl-phospho-heptosyl-heptosyl-kdo2-lipidA | cytosol | - | - | -
3-deoxy-D-manno-octulosonic acid transferase III (LPS core biosynthesis) | CMP-3-deoxy-D-manno-octulosonate + Phospho-heptosyl-phospho-heptosyl-heptosyl-kdo2-lipidA => CMP + H+ + Kdo-phospho-heptosyl-phospho-heptosyl-heptosyl-kdo2-lipidA | cytosol | - | - | -
Rhamnosyltransferase I (LPS core biosynthesis) | DTDP-L-rhamnose + Kdo-phospho-heptosyl-phospho-heptosyl-heptosyl-kdo2-lipidA => DTDP + H+ + Inner core oligosaccharide lipid A (E coli) | cytosol | - | - | -
Glucosyltransferase I (LPS core synthesis) | Inner core oligosaccharide lipid A (E coli) + UDPglucose => Glucosyl-inner core oligosaccharide lipid A + H+ + UDP | cytosol | - | WP_064121594.1 | -
Galactosyltransferase I (LPS core synthesis) | Glucosyl-inner core oligosaccharide lipid A + UDPglucose => Galactosyl-glucosyl-inner core oligosaccharide lipid A + H+ + UDP | cytosol | - | - | -
Glucosyltransferase II (LPS core synthesis) | Galactosyl-glucosyl-inner core oligosaccharide lipid A + UDPglucose => Glucosyl-galactosyl-glucosyl-inner core oligosaccharide lipid A + H+ + UDP | cytosol | - | - | -
Glucosyltransferase III (LPS core synthesis) | Glucosyl-galactosyl-glucosyl-inner core oligosaccharide lipid A + UDPglucose => Glucosyl-glucosyl-galactosyl-glucosyl-inner core oligosaccharide lipid A + H+ + UDP | cytosol | - | - | -
Heptosyltransferase IV (LPS core synthesis) | ADP-L-glycero-D-manno-heptose + Glucosyl-glucosyl-galactosyl-glucosyl-inner core oligosaccharide lipid A => ADP + Core oligosaccharide lipid A + H+ | cytosol | 2.4.1.56 | WP_064123782.1 | -
Core oligosaccharide lipid A transport via ABC system (periplasm) | ATP [cytosol] + Core oligosaccharide lipid A [cytosol] + H2O [cytosol] => ADP [cytosol] + H+ [cytosol] + Phosphate [cytosol] + Core oligosaccharide lipid A [periplasm] | several | - | WP_064121442.1 | -
Lipid A core kinase (periplasm) | Core oligosaccharide lipid A + Undecaprenyl diphosphate => Core oligosaccharide lipid A diphosphate + Undecaprenyl phosphate | periplasm | - | WP_064123920.1 | -
Core oligosaccharide lipid A diphosphate transport via ABC system (periplasm to extracellular) | ATP [cytosol] + H2O [cytosol] + Core oligosaccharide lipid A diphosphate [periplasm] => ADP [cytosol] + H+ [cytosol] + Phosphate [cytosol] + Core oligosaccharide lipid A diphosphate [extracellular space] | several | - | - | -
Undecaprenyl phosphate transport (cytoplasm to periplasm) | Undecaprenyl phosphate [periplasm] => Undecaprenyl phosphate [cytosol] | several | - | - | -
O16 anitgen (x4) ligase (periplasm) | Core oligosaccharide lipid A + (O16 antigen)x4 undecaprenyl diphosphate => H+ + (O16 antigen)x4 core oligosaccharide lipid A + Undecaprenyl diphosphate | periplasm | - | WP_064123785.1 | -
O16 antigen (x4) core oligosaccharide lipid A transport (periplasm to extracellular) | (O16 antigen)x4 core oligosaccharide lipid A [periplasm] => (O16 antigen)x4 core oligosaccharide lipid A [extracellular space] | several | - | - | -
Rhamanosyl-N-acetylglucosamyl-undecaprenyl diphosphate O-acetyltransferase (LPS O16 antigen biosynthesis) | Acetyl-CoA + Rhamanosyl-N-acetylglucosamyl-undecaprenyl diphosphate => O-acetyl-rhamanosyl-N-acetylglucosamyl-undecaprenyl diphosphate + CoA | cytosol | - | - | -
Glucosyltransferase I (LPS O16 antigen biosynthesis) | O-acetyl-rhamanosyl-N-acetylglucosamyl-undecaprenyl diphosphate + UDPglucose => Glucosyl-O-acetyl-rhamanosyl-N-acetylglucosamyl-undecaprenyl diphosphate + H+ + UDP | cytosol | - | - | -
Galactofuranosyltransferase (LPS O16 antigen biosynthesis) | Glucosyl-O-acetyl-rhamanosyl-N-acetylglucosamyl-undecaprenyl diphosphate + UDP-D-galacto-1,4-furanose => Galactofuranosyl-glucosyl-O-acetyl-rhamanosyl-N-acetylglucosamyl-undecaprenyl diphosphate + H+ + UDP | cytosol | - | - | -
Glucosyltransferase II (LPS O16 antigen biosynthesis) | Galactofuranosyl-glucosyl-O-acetyl-rhamanosyl-N-acetylglucosamyl-undecaprenyl diphosphate + UDPglucose => H+ + O16 antigen undecaprenyl diphosphate + UDP | cytosol | - | - | -
O16 antigen (flippase, cytoplasm to periplasm) | O16 antigen undecaprenyl diphosphate [cytosol] => O16 antigen undecaprenyl diphosphate [periplasm] | several | - | - | -
O16 antigen polymerase (periplasm) | 2 O16 antigen undecaprenyl diphosphate => H+ + (O16 antigen)x2 undecaprenyl diphosphate + Undecaprenyl diphosphate | periplasm | - | - | -
O16 antigen polymerase (periplasm) | (O16 antigen)x2 undecaprenyl diphosphate + O16 antigen undecaprenyl diphosphate => H+ + (O16 antigen)x3 undecaprenyl diphosphate + Undecaprenyl diphosphate | periplasm | - | - | -
O16 antigen polymerase (periplasm) | (O16 antigen)x3 undecaprenyl diphosphate + O16 antigen undecaprenyl diphosphate => H+ + (O16 antigen)x4 undecaprenyl diphosphate + Undecaprenyl diphosphate | periplasm | - | - | -
Sedoheptulose 7-phosphate isomerase | Sedoheptulose 7-phosphate => D-Glycero-D-manno-heptose 7-phosphate | cytosol | 5.3.1.28 | WP_027350885.1 or WP_082890285.1 | -
D-glycero-D-manno-heptose 7-phosphate kinase | ATP + D-Glycero-D-manno-heptose 7-phosphate => ADP + D-Glycero-D-manno-heptose 1,7-bisphosphate + H+ | cytosol | - | WP_064121596.1 | -
D-glycero-D-manno-heptose 1,7-bisphosphate phosphatase | D-Glycero-D-manno-heptose 1,7-bisphosphate + H2O => D-Glycero-D-manno-heptose 1-phosphate + Phosphate | cytosol | - | - | -
D-glycero-D-manno-hepose 1-phosphate adenyltransferase | ATP + D-Glycero-D-manno-heptose 1-phosphate + H+ => ADP-D-glycero-D-manno-heptose + Diphosphate | cytosol | 2.7.7.70 | WP_064121596.1 | -
ADP-D-glycero-D-manno-heptose epimerase | ADP-D-glycero-D-manno-heptose => ADP-L-glycero-D-manno-heptose | cytosol | 5.1.3.20 | WP_064121588.1 | -